# Cell cycle organisation > mitosis and meiosis > chromosome segregation > kinetochore proteins

Organism: Lotus japonicus
Source: MapMan bin assignment (PLAZA 5.0)

Cell cycle organisation > mitosis and meiosis > chromosome segregation > kinetochore proteins > kinetochore assembly protein (CENP-C) (1):
Lj3g0022365

Cell cycle organisation > mitosis and meiosis > chromosome segregation > kinetochore proteins > NDC80 outer kinetochore complex (5):
Lj6g0021493, Lj1g0024840, Lj3g0014192, Lj4g0013782, Lj4g0018170

Cell cycle organisation > mitosis and meiosis > chromosome segregation > kinetochore proteins > center kinetochore protein (Mis12) (1):
- Lj6g0003397

Identifier: 13.3.2.3
Parent bin: Cell cycle organisation > mitosis and meiosis > chromosome segregation
Child terms with annotated genes: Cell cycle organisation > mitosis and meiosis > chromosome segregation > kinetochore proteins > kinetochore assembly protein (CENP-C) (1); Cell cycle organisation > mitosis and meiosis > chromosome segregation > kinetochore proteins > NDC80 outer kinetochore complex (5); Cell cycle organisation > mitosis and meiosis > chromosome segregation > kinetochore proteins > center kinetochore protein (Mis12) (1)
